N-acetylneuraminate metabolism in Grantiella picta

Class: Amino-sugar metabolism. Proteins placed by automatic annotation (unreviewed entries).

Member: N-acylneuraminate cytidylyltransferase (EC 2.7.7.43). Genes: Cmas (GRAPIC_R05021, A0A7K6ECP7)
  an N-acylneuraminate + CTP = a CMP-N-acyl-beta-neuraminate + diphosphate [RHEA:11344]
